A KEGG organism pathway
Organism: Mycolicibacterium monacense (Prokaryotes > Bacteria > Actinomycetota > Mycolicibacterium)
Projected from a reference pathway through KEGG orthologs, so not all of it need apply to this organism.

Reactions
(3S,6R)-6-Isopropenyl-3-methyl-2-oxo-oxepanone => (5R)-6-Hydroxy-5-isopropenyl-2-methylhexanoate. (3S,6R)-6-Isopropenyl-3-methyl-2-oxo-oxepanone + H2O <=> (5R)-6-Hydroxy-5-isopropenyl-2-methylhexanoate (R06391, EC 3.1.1.83). Catalysed by epsilon-lactone hydrolase: EWR22_07700.
(4R,7R)-4-Isopropenyl-7-methyl-2-oxo-oxepanone => (3R)-6-Hydroxy-3-isopropenyl-heptanoate. (4R,7R)-4-Isopropenyl-7-methyl-2-oxo-oxepanone + H2O <=> (3R)-6-Hydroxy-3-isopropenyl-heptanoate (R06390, EC 3.1.1.83). Catalysed by epsilon-lactone hydrolase: EWR22_07700.
Perillyl aldehyde => Perillic acid. Perillyl aldehyde + H2O + NAD+ <=> Perillic acid + NADH + H+ (R06366, EC 1.2.1.3). Catalysed by aldehyde dehydrogenase (NAD+): EWR22_00550, EWR22_01185, EWR22_01640, EWR22_09045, EWR22_10200, EWR22_18970, EWR22_20750, EWR22_21270, EWR22_23830, EWR22_24780.
(3S,6S)-6-Isopropenyl-3-methyl-2-oxo-oxepanone => (5S)-6-Hydroxy-5-isopropenyl-2-methylhexanoate. (3S,6S)-6-Isopropenyl-3-methyl-2-oxo-oxepanone + H2O <=> (5S)-6-Hydroxy-5-isopropenyl-2-methylhexanoate (R06393, EC 3.1.1.83). Catalysed by epsilon-lactone hydrolase: EWR22_07700.
(4S,7R)-4-Isopropenyl-7-methyl-2-oxo-oxepanone => (3S)-6-Hydroxy-3-isopropenyl-heptanoate. (4S,7R)-4-Isopropenyl-7-methyl-2-oxo-oxepanone + H2O <=> (3S)-6-Hydroxy-3-isopropenyl-heptanoate (R06392, EC 3.1.1.83). Catalysed by epsilon-lactone hydrolase: EWR22_07700.
(R)-Limonene => Limonene-1,2-epoxide. (R)-Limonene + NADH + Oxygen + H+ <=> Limonene-1,2-epoxide + NAD+ + H2O (R06398, EC 1.14.13.107). Catalysed by limonene 1,2-monooxygenase: EWR22_25790.
Limonene-1,2-epoxide => Limonene-1,2-diol. Limonene-1,2-epoxide + H2O <=> Limonene-1,2-diol (R05784, EC 3.3.2.8). Catalysed by limonene-1,2-epoxide hydrolase: EWR22_10820.
(S)-Limonene => (4S)-Limonene-1,2-epoxide. (S)-Limonene + NADH + H+ + Oxygen <=> (4S)-Limonene-1,2-epoxide + NAD+ + H2O (R09385, EC 1.14.13.107). Catalysed by limonene 1,2-monooxygenase: EWR22_25790.
(4S)-Limonene-1,2-epoxide => (1R,2R,4S)-Limonene-1,2-diol. (4S)-Limonene-1,2-epoxide + H2O <=> (1R,2R,4S)-Limonene-1,2-diol (R09387, EC 3.3.2.8). Catalysed by limonene-1,2-epoxide hydrolase: EWR22_10820.
(S)-Limonene => (4S)-Limonene-1,2-epoxide. (S)-Limonene + NADPH + Oxygen + H+ <=> (4S)-Limonene-1,2-epoxide + NADP+ + H2O (R09389, EC 1.14.13.107). Catalysed by limonene 1,2-monooxygenase: EWR22_25790.
(R)-Limonene => Limonene-1,2-epoxide. (R)-Limonene + NADPH + Oxygen + H+ <=> Limonene-1,2-epoxide + NADP+ + H2O (R09393, EC 1.14.13.107). Catalysed by limonene 1,2-monooxygenase: EWR22_25790.

The pathway described above: Limonene and pinene degradation - Mycolicibacterium monacense
KEGG pathway mmon00903
Class: Metabolism > Metabolism of terpenoids and polyketides
